# DNA damage response > nucleotide excision repair (NER) > transcription-coupled nucleotide excision repair (TC-NER)

Organism: Davidia involucrata
Source: MapMan bin assignment (PLAZA 5.0)

DNA damage response > nucleotide excision repair (NER) > transcription-coupled nucleotide excision repair (TC-NER) > DNA repair protein (CSA) (1):
- Dinv39223

DNA damage response > nucleotide excision repair (NER) > transcription-coupled nucleotide excision repair (TC-NER) > DNA repair protein (CSB/ERCC6) (1):
Dinv34639

DNA damage response > nucleotide excision repair (NER) > transcription-coupled nucleotide excision repair (TC-NER) > deubiquitinase (UBP12-13) (8):
Dinv06466 Dinv11911 Dinv18873 Dinv25089 Dinv30117 Dinv30119 Dinv30120 Dinv32145

DNA damage response > nucleotide excision repair (NER) > transcription-coupled nucleotide excision repair (TC-NER) > DNA repair factor (UVSSA) (2):
Dinv32596 Dinv35119

Identifier: 14.6.2
Parent bin: DNA damage response > nucleotide excision repair (NER)
Child terms with annotated genes: DNA damage response > nucleotide excision repair (NER) > transcription-coupled nucleotide excision repair (TC-NER) > DNA repair protein (CSA) (1); DNA damage response > nucleotide excision repair (NER) > transcription-coupled nucleotide excision repair (TC-NER) > DNA repair protein (CSB/ERCC6) (1); DNA damage response > nucleotide excision repair (NER) > transcription-coupled nucleotide excision repair (TC-NER) > deubiquitinase (UBP12-13) (8); DNA damage response > nucleotide excision repair (NER) > transcription-coupled nucleotide excision repair (TC-NER) > DNA repair factor (UVSSA) (2)
